# Propanoate metabolism - Parvimonas micra
KEGG pathway pmic00640
Organism: Parvimonas micra (Prokaryotes > Bacteria > other Bacillota > Parvimonas)
Genes are placed on KEGG's reference pathway by orthology. The organism may not use every step.
Class: Metabolism > Carbohydrate metabolism

Reactions:
  Propanoyl phosphate <=> Propanoyl-CoA. Propanoyl-CoA + Orthophosphate <=> Propanoyl phosphate + CoA (R00921, EC 2.3.1.8). Catalysed by phosphate acetyltransferase: NW74_00275.
  2-Oxobutanoate <=> Propanoyl-CoA. 2-Oxobutanoate + CoA <=> Propanoyl-CoA + Formate (R06987, EC 2.3.1.54). Catalysed by formate C-acetyltransferase: NW74_00655.
  Enzyme N6-(dihydrolipoyl)lysine => Enzyme N6-(lipoyl)lysine. Enzyme N6-(dihydrolipoyl)lysine + NAD+ <=> Enzyme N6-(lipoyl)lysine + NADH + H+ (R07618, EC 1.8.1.4). Catalysed by dihydrolipoyl dehydrogenase: NW74_01935, NW74_05165.
  Propanoate <=> Propanoyl phosphate. ATP + Propanoate <=> ADP + Propanoyl phosphate (R01353, EC 2.7.2.1). Catalysed by acetate kinase: NW74_02090.
  Acetyl-CoA => Malonyl-CoA. ATP + Acetyl-CoA + HCO3- <=> ADP + Orthophosphate + Malonyl-CoA (R00742, EC 6.4.1.2). Catalysed by acetyl-CoA carboxylase, biotin carboxylase subunit: NW74_06760; acetyl-CoA carboxylase carboxyl transferase subunit alpha: NW74_06750; acetyl-CoA carboxylase carboxyl transferase subunit beta: NW74_06755; acetyl-CoA carboxylase biotin carboxyl carrier protein: NW74_06765.

Compounds on the reference map, across all species:
Acetyl-CoA; Oxaloacetate; Succinate; Thiamin diphosphate; Malonyl-CoA; Succinyl-CoA; beta-Alanine; Propanoyl-CoA; 2-Oxobutanoate; Glycerone phosphate; Propanoate; (S)-Lactate; 3-Oxopropanoate; (S)-Lactaldehyde; Propanal; Acrylic acid; Methylglyoxal; Propane-1,2-diol; (S)-Methylmalonyl-CoA; Propynoate; Lactoyl-CoA; Propenoyl-CoA; 3-Hydroxypropanoate; (R)-Methylmalonyl-CoA; Methylmalonate; 2-Methylcitrate; beta-Alanyl-CoA; Propanoyl phosphate; (Z)-But-2-ene-1,2,3-tricarboxylate; (2S,3R)-3-Hydroxybutane-1,2,3-tricarboxylate; Hydroxyacetone; 3-Hydroxypropionyl-CoA; Propane-1-ol; Propionyladenylate; 2-Hydroxybutanoic acid; 3-Oxopropionyl-CoA; (S)-Methylmalonate semialdehyde; Enzyme N6-(lipoyl)lysine; Enzyme N6-(dihydrolipoyl)lysine; 2-(alpha-Hydroxypropyl)thiamine diphosphate; Enzyme N6-(S-propyldihydrolipoyl)lysine; 2-Methyl-trans-aconitate

Related pathways:
  Glycolysis / Gluconeogenesis; Citrate cycle (TCA cycle); Glycine, serine and threonine metabolism; Cysteine and methionine metabolism; Valine, leucine and isoleucine degradation; Pyruvate metabolism; Pantothenate and CoA biosynthesis
